Trehalose biosynthesis in Phytopseudomonas flavescens

Class: Glycan biosynthesis. Proteins placed by automatic annotation (unreviewed entries).

Other members. Genes: FHR27_002079 (A0A7Y9XNP4)
